# Ascorbate and aldarate metabolism - Sphaerotilus sulfidivorans
KEGG pathway snn00053
Organism: Sphaerotilus sulfidivorans (Prokaryotes > Bacteria > Betaproteobacteria > Sphaerotilus)
Projected from a reference pathway through KEGG orthologs, so not all of it need apply to this organism.
Class: Metabolism > Carbohydrate metabolism

Reactions:
* UDP-glucose => UDP-glucuronate. UDP-glucose + H2O + 2 NAD+ <=> UDP-glucuronate + 2 NADH + 2 H+ (R00286, EC 1.1.1.22). Catalysed by UDPglucose 6-dehydrogenase: EWH46_05005, EWH46_12180.
* L-Gulonate <=> L-Gulono-1,4-lactone. L-Gulono-1,4-lactone + H2O <=> L-Gulonate (R02933, EC 3.1.1.17). Catalysed by gluconolactonase: EWH46_19865.
* L-Ribulose 5-phosphate <=> D-Xylulose 5-phosphate (R05850, EC 5.1.3.4). Catalysed by L-ribulose-5-phosphate 4-epimerase: EWH46_11450.
* D-Glucarate <=> 5-Dehydro-4-deoxy-D-glucarate. D-Glucarate <=> 5-Dehydro-4-deoxy-D-glucarate + H2O (R02752, EC 4.2.1.40). Catalysed by glucarate dehydratase: gudD (EWH46_19210).
* 5-Dehydro-4-deoxy-D-glucarate <=> 2,5-Dioxopentanoate. 5-Dehydro-4-deoxy-D-glucarate <=> 2,5-Dioxopentanoate + H2O + CO2 (R02279, EC 4.2.1.41). Catalysed by 5-dehydro-4-deoxyglucarate dehydratase: kdgD (EWH46_19200).
* D-Glucarate <=> 2-Dehydro-3-deoxy-D-glucarate. D-Glucarate <=> 2-Dehydro-3-deoxy-D-glucarate + H2O (R08056, EC 4.2.1.40). Catalysed by glucarate dehydratase: gudD.
* D-Galacturonate => D-Galactaro-1,5-lactone. D-Galacturonate + NAD+ <=> D-Galactaro-1,5-lactone + NADH + H+ (R10841, EC 1.1.1.203). Catalysed by uronate dehydrogenase: EWH46_19870.
* D-Galactarate <=> 5-Dehydro-4-deoxy-D-glucarate. D-Galactarate <=> 5-Dehydro-4-deoxy-D-glucarate + H2O (R05608, EC 4.2.1.42). Catalysed by galactarate dehydratase: garD (EWH46_19195).
